Complex: Predicted complex METTL6-STIM1
Organism: Homo sapiens
Complex Portal accession: CPX-15255

Components:
STIM1 (Stromal interaction molecule 1, UniProt Q13586)
METTL6 (tRNA N(3)-cytidine methyltransferase METTL6, UniProt Q8TCB7)

hu.MAP: huMAP3_06822.1
Evidence: machine learning method evidence used in automatic assertion (ECO:0008004)